Vitamin B6 metabolism in Senegalimassilia anaerobia JC110
Subsystem of AGORA2 Senegalimassilia anaerobia JC110, a genome-scale metabolic model of Senegalimassilia anaerobia JC110, version 2.01. It holds 7 reactions and 6 genes.

- D-Erythrose 4-phosphate + H2O + NAD+ ⇌ 4-Phospho-D-erythronate + 2 H+ + NADH in the cytosol. Erythrose 4-phosphate dehydrogenase (EC 1.2.1.72), encoded by gap.
- Glyceraldehyde 3-phosphate + L-glutamine + D-ribulose 5-phosphate(2-) → L-glutamate + 3 H2O + H+ + phosphate + Pyridoxal 5-phosphate in the cytosol. Pyridoxine biosynthesis glutamine amidotransferase (EC 2.4.2.-), encoded by pdxT or pdxS.
- L-glutamate + 2-Oxo-3-hydroxy-4-phosphobutanoate ⇌ 2-Oxoglutarate + O-Phospho-4-hydroxy-L-threonine in the cytosol. O-Phospho-4-hydroxy-L-threonine:2-oxoglutarate aminotransferase (EC 2.6.1.52), encoded by serC.
- H2O + O-Phospho-4-hydroxy-L-threonine → 4-Hydroxy-L-threonine + phosphate in the cytosol. 4-Hydroxy-L-threonine synthase (EC 4.2.3.1), encoded by thrC.
- ATP + Pyridoxamine → ADP + H+ + Pyridoxamine 5-phosphate in the cytosol. Pyridoxamine Kinase (EC 2.7.1.35), encoded by SFHG_RS02465.
- ATP + Pyridoxal → ADP + H+ + Pyridoxal 5-phosphate in the cytosol. Pyridoxal Kinase (EC 2.7.1.35), encoded by SFHG_RS02465.
- ATP + Pyridoxine → ADP + H+ + Pyridoxine 5-phosphate in the cytosol. Pyridoxine Kinase (EC 2.7.1.35), encoded by SFHG_RS02465.

Genes: thrC, gap, serC, pdxT, pdxS, SFHG_RS02465